L-lysine biosynthesis via DAP pathway in Microbacterium trichothecenolyticum

Class: Amino-acid biosynthesis. Proteins placed by automatic annotation (unreviewed entries).

Sub-pathway: (S)-tetrahydrodipicolinate from L-aspartate
Step 1 of 4: aspartate kinase (EC 2.7.2.4). Genes: ask (RS82_02625, A0A0M2H9T3)
  L-aspartate + ATP = 4-phospho-L-aspartate + ADP [RHEA:23776]
Step 2 of 4: aspartate-semialdehyde dehydrogenase (EC 1.2.1.11). Genes: asd (RS82_02622, A0A0M2H505)
  L-aspartate 4-semialdehyde + phosphate + NADP(+) = 4-phospho-L-aspartate + NADPH + H(+) [RHEA:24284]
Step 3 of 4: 4-hydroxy-tetrahydrodipicolinate synthase (EC 4.3.3.7). Genes: dapA (RS82_00945, A0A0M2HJ12)
  L-aspartate 4-semialdehyde + pyruvate = (2S,4S)-4-hydroxy-2,3,4,5-tetrahydrodipicolinate + H2O + H(+) [RHEA:34171]

Sub-pathway: LL-2,6-diaminopimelate from (S)-tetrahydrodipicolinate (succinylase route)
Step 1 of 3: 2,3,4,5-tetrahydropyridine-2,6-dicarboxylate N-succinyltransferase (EC 2.3.1.117). Genes: dapD (RS82_00111, A0A0M2HL64)
  (S)-2,3,4,5-tetrahydrodipicolinate + succinyl-CoA + H2O = (S)-2-succinylamino-6-oxoheptanedioate + CoA [RHEA:17325]

Sub-pathway: DL-2,6-diaminopimelate from LL-2,6-diaminopimelate
Step 1 of 1: diaminopimelate epimerase (EC 5.1.1.7). Genes: dapF (RS82_00932, A0A0M2HCG1)
  (2S,6S)-2,6-diaminopimelate = meso-2,6-diaminopimelate [RHEA:15393]

Sub-pathway: L-lysine from DL-2,6-diaminopimelate
Step 1 of 1: diaminopimelate decarboxylase (EC 4.1.1.20). Genes: lysA (RS82_01124, A0A0M2HHC1)
  meso-2,6-diaminopimelate + H(+) = L-lysine + CO2 [RHEA:15101]
